A KEGG organism pathway
Organism: Pseudomonas taiwanensis (Prokaryotes > Bacteria > other Gammaproteobacteria > Pseudomonas)
Genes are placed on KEGG's reference pathway by orthology. The organism may not use every step.

[Reaction sequence 1 (genes listed for only part of it)]
1. D-Glucose 1-phosphate => ADP-glucose. Reaction R00948. No gene is listed for this step.
2. ADP-glucose => Amylose. ADP-glucose + Amylose <=> ADP + Amylose (R02421, EC 2.4.1.21). Catalysed by starch synthase: glgA (ICN73_23765).
3. Amylose <=> Starch (R02110, EC 2.4.1.18). Catalysed by 1,4-alpha-glucan branching enzyme: glgB (ICN73_23805).
4. Starch => Maltodextrin. Starch + n H2O <=> (n+1) Maltodextrin (R11261, EC 3.2.1.68). Catalysed by isoamylase: glgX (ICN73_23790).
5. Maltodextrin <=> 1-alpha-D-[(1->4)-alpha-D-Glucosyl](n-1)-alpha-D-glucopyranoside (R01824, EC 5.4.99.15). Catalysed by (1->4)-alpha-D-glucan 1-alpha-D-glucosylmutase: ICN73_23780.
6. 1-alpha-D-[(1->4)-alpha-D-Glucosyl](n-1)-alpha-D-glucopyranoside => alpha,alpha-Trehalose. 1-alpha-D-[(1->4)-alpha-D-Glucosyl](n-1)-alpha-D-glucopyranoside + H2O <=> alpha,alpha-Trehalose + Maltodextrin (R11256, EC 3.2.1.141). Catalysed by maltooligosyltrehalose trehalohydrolase: treZ (ICN73_23770).

[Reaction sequence 2]
1. Starch => D-Glucose 1-phosphate. Starch + Orthophosphate <=> Amylose + D-Glucose 1-phosphate (R02111, EC 2.4.1.1). Catalysed by glycogen phosphorylase: ICN73_08520; 4-alpha-glucanotransferase: malQ (ICN73_23775).
2. D-Glucose 1-phosphate <=> D-Glucose 6-phosphate (R08639, EC 5.4.2.2). Catalysed by phosphoglucomutase: ICN73_18060; phosphomannomutase / phosphoglucomutase: ICN73_06975, ICN73_13140.

[Further reactions]
D-Glucose 1-phosphate => UDP-glucose. UTP + D-Glucose 1-phosphate <=> Diphosphate + UDP-glucose (R00289, EC 2.7.7.9). Catalysed by UTP--glucose-1-phosphate uridylyltransferase: galU (ICN73_22885).
D-Glucose 1-phosphate => CDP-glucose. CTP + D-Glucose 1-phosphate <=> Diphosphate + CDP-glucose (R00956, EC 2.7.7.33). Catalysed by glucose-1-phosphate cytidylyltransferase: rfbF (ICN73_25340).
D-Glucose => D-Glucose 6-phosphate. ATP + D-Glucose <=> ADP + D-Glucose 6-phosphate (R00299, EC 2.7.1.2). Catalysed by glucokinase: ICN73_01345.
D-Glucose 6-phosphate <=> D-Fructose 6-phosphate (R00771, EC 5.3.1.9). Catalysed by glucose-6-phosphate isomerase: pgi (ICN73_10280), pgi (ICN73_13290).
alpha-Maltose 1-phosphate => Amylose. alpha-Maltose 1-phosphate + Amylose(n) <=> Orthophosphate + Amylose(n+2) (R09994, EC 2.4.99.16). Catalysed by starch synthase (maltosyl-transferring): ICN73_23815.
Cellobiose => D-Glucose. Cellobiose + H2O <=> 2 D-Glucose (R00306, EC 3.2.1.21). Catalysed by beta-glucosidase: bglX (ICN73_11525).
Cellodextrin => Cellobiose + D-Glucose. Cellodextrin + (n-2) H2O <=> (n-2) D-Glucose + Cellobiose (R02887, EC 3.2.1.21). Catalysed by beta-glucosidase: bglX.
Starch <=> Dextrin + Maltose (R02112, EC 3.2.1.1). Catalysed by maltose alpha-D-glucosyltransferase / alpha-amylase: treS (ICN73_23810).
Maltose <=> alpha,alpha-Trehalose (R01557, EC 5.4.99.16). Catalysed by maltose alpha-D-glucosyltransferase / alpha-amylase: treS.
Maltose => D-Glucose + Amylose. Amylose + n D-Glucose <=> n Maltose (R05196, EC 2.4.1.25). Catalysed by 4-alpha-glucanotransferase: malQ.
Maltodextrin => Maltose. Maltodextrin + H2O <=> Maltose (R11262, EC 3.2.1.1). Catalysed by maltose alpha-D-glucosyltransferase / alpha-amylase: treS.
beta-D-Glucoside => D-Glucose. beta-D-Glucoside + H2O <=> D-Glucose + ROH (R03527, EC 3.2.1.21). Catalysed by beta-glucosidase: bglX.

This pathway is Starch and sucrose metabolism - Pseudomonas taiwanensis.
KEGG pathway ptai00500
Class: Metabolism > Carbohydrate metabolism
